CTP biosynthesis via salvage pathway in Drosophila erecta

Class: Pyrimidine metabolism. Proteins placed by automatic annotation (unreviewed entries).

Sub-pathway: CTP from cytidine
Step 1 of 3: uridine/cytidine kinase (EC 2.7.1.48). Genes: Dere\GG20676 (Dere_GG20676, B3NNS0), Dere\GG11275 (Dere_GG11275, B3P761)
  uridine + ATP = UMP + ADP + H(+) [RHEA:16825]
  cytidine + ATP = CMP + ADP + H(+) [RHEA:24674]
